L-threonine biosynthesis in Nitrosomonas communis

Class: Amino-acid biosynthesis. Proteins placed by automatic annotation (unreviewed entries).

Sub-pathway: L-threonine from L-aspartate
Step 1 of 5: aspartate kinase (EC 2.7.2.4). Genes: AAW31_13275 (A0A0F7KHD8), SAMN05421863_101550 (A0A1I4NKY8)
  L-aspartate + ATP = 4-phospho-L-aspartate + ADP [RHEA:23776]
Step 2 of 5: aspartate-semialdehyde dehydrogenase (EC 1.2.1.11). Genes: asd (AAW31_15730, A0A0F7KJH5), asd (SAMN05421863_101328, A0A1I4N562)
  L-aspartate 4-semialdehyde + phosphate + NADP(+) = 4-phospho-L-aspartate + NADPH + H(+) [RHEA:24284]
Step 4 of 5: homoserine kinase (EC 2.7.1.39). Genes: thrB (AAW31_03445, A0A0F7KBV2), thrB (SAMN05421863_104410, A0A1I4SW32)
  L-homoserine + ATP = O-phospho-L-homoserine + ADP + H(+) [RHEA:13985]

Not placed at a step:
Other members. Genes: AAW31_16410 (A0A0F7KJP8), SAMN05421863_102457 (A0A1I4Q3G7)
